Organism: Granulicella tundricola MP5ACTX9, genome GCF_000178975.2 (Acidobacteriota); 7 of 9 orthologous groups of one pathway present.

- SecA, Preprotein translocase subunit SecA (COG0653): ACIX9_RS08585 (WP_013580086.1, 997 aa)
- SecE, Preprotein translocase subunit SecE (COG0690): ACIX9_RS04630 (WP_013579311.1, 85 aa)
- SecG, Protein translocase subunit SecG (COG1314): ACIX9_RS07615 (WP_013579898.1, 102 aa)
- SecY, Preprotein translocase subunit SecY (COG0201): ACIX9_RS14645 (WP_013581273.1, 470 aa)
- Srp, Signal recognition particle GTPase Srp/Ffh (COG0541): ACIX9_RS07715 (WP_013579918.1, 465 aa)
- FtsY, Signal recognition particle GTPase FtsY (COG0552): ACIX9_RS05155 (WP_013579416.1, 338 aa)
- YidC, Membrane protein insertase Oxa1/YidC/SpoIIIJ (COG0706): ACIX9_RS18870 (WP_013582094.1, 607 aa)
Not found in this genome: SecB (COG1952), Oxa1 (COG1422)

Pathway or system: Sec pathway.
